GMP biosynthesis in Streptomyces griseofuscus

Class: Purine metabolism. Proteins placed by automatic annotation (unreviewed entries).

Sub-pathway: GMP from XMP (L-Gln route)
Step 1 of 1: GMP synthase (glutamine-hydrolyzing) (EC 6.3.5.2). Genes: guaA (CQW44_26470, A0A426S1C3)
  XMP + L-glutamine + ATP + H2O = GMP + L-glutamate + AMP + diphosphate + 2 H(+) [RHEA:11680]
